D-ribose degradation in Streptomyces populi

Class: Carbohydrate metabolism. Proteins placed by automatic annotation (unreviewed entries).

Sub-pathway: D-ribose 5-phosphate from beta-D-ribopyranose
Step 2 of 2: ribokinase (EC 2.7.1.15). Genes: rbsK (CW362_14985, A0A2I0SQN7)
  D-ribose + ATP = D-ribose 5-phosphate + ADP + H(+) [RHEA:13697]
